7-cyano-7-deazaguanine biosynthesis in Tautonia plasticadhaerens

Class: Purine metabolism. Proteins placed by automatic annotation (unreviewed entries).

Member: 6-carboxytetrahydropterin synthase (EC 4.1.2.50). Genes: ElP_04520 (A0A518GVJ0), ElP_59040 (A0A518HAW3)
  7,8-dihydroneopterin 3'-triphosphate + H2O = 6-carboxy-5,6,7,8-tetrahydropterin + triphosphate + acetaldehyde + 2 H(+) [RHEA:27966]
Member: 7-carboxy-7-deazaguanine synthase (EC 4.3.99.3). Genes: queE_1 (ElP_53610, A0A518H998), queE_2 (ElP_59900, A0A518HB09)
  6-carboxy-5,6,7,8-tetrahydropterin + H(+) = 7-carboxy-7-carbaguanine + NH4(+) [RHEA:27974]
Member: 7-cyano-7-deazaguanine synthase (EC 6.3.4.20). Genes: queC_1 (ElP_50470, A0A518H8F8), queC_2 (ElP_53620, A0A518H9A6)
  7-carboxy-7-carbaguanine + NH4(+) + 2 ATP = 7-cyano-7-carbaguanine + 2 AMP + 2 diphosphate + 2 H(+) [RHEA:27982]
